Bipolaris sorokiniana CarveFungi after stoichiometry correction (JorgeAEP/JorgeEspejel_MasterThesis): Steroid biosynthesis
Organism: Bipolaris sorokiniana
17 reactions and 15 genes.
The model file names no subsystems; reactions are grouped by the subsystem or pathway that their identifiers have in BiGG, VMH, KEGG or MetaCyc, so a group may be only a fragment of its pathway.

reaction | equation | compartment | EC | gene rule | PMID
episterol,ferrocytochrome b5:oxygen oxidoreductase 5,6-dehydrogenating (1.14.19.20) | 9xi-episterol + 2 ferrocytochrome b5 + 2 H+ + dioxygen → 5,7,24(28)-ergostatrienol + 2 ferricytochrome b5 + 2 H2O | cytosol | 1.14.19.20 | XP_007697199.1 | -
ergosta-5,7,24(28)-trien-3beta-ol,NADPH:oxygen oxidoreductase (22,23-dehydrogenating) (1.14.19.41) | 5,7,24(28)-ergostatrienol + H+ + NADPH(4-) + dioxygen ⇌ ergosta-5,7,22,24(28)-tetraen-3beta-ol + 2 H2O + NADP(3-) | cytosol | 1.14.19.41 | XP_007701852.1 | -
S-Adenosyl-L-methionine:zymosterol C-methyltransferase (2.1.1.41) | S-adenosyl-L-methionine zwitterion + zymosterol → S-adenosyl-L-homocysteine zwitterion + fecosterol + 2 H+ | cytosol | 2.1.1.41 | XP_007703130.1 | -
sterol O-acyltransferase (2.3.1.26) | acyl-CoA + 9xi-episterol + 2 H+ → coenzyme A(4-) + episterol ester | endoplasmic reticulum | 2.3.1.26 | XP_007697997.1 | -
sterol O-acyltransferase (2.3.1.26) | acyl-CoA + fecosterol + 2 H+ → coenzyme A(4-) + fecosterol ester | endoplasmic reticulum | 2.3.1.26 | XP_007697997.1 | -
Acyl-CoA:cholesterol O-acyltransferase (2.3.1.26) | acyl-CoA + cholesterol + 2 H+ ⇌ coenzyme A(4-) + cholesterol ester | cytosol | 2.3.1.26 | XP_007697997.1 | -
sterol O-acyltransferase (2.3.1.26) | acyl-CoA + zymosterol + 2 H+ → coenzyme A(4-) + zymosterol ester | endoplasmic reticulum | 2.3.1.26 | XP_007697997.1 | -
cholesterol ester acylhydrolase (3.1.1.13) | cholesterol ester + H2O → fatty acid + cholesterol | lipid particle | 3.1.1.13 | XP_007698844.1 | -
sterol-4alpha-carboxylate 3-dehydrogenase (1.1.1.170) | 4beta-methylzymosterol-4alpha-carboxylate + NADP(3-) → 3-dehydro-4alpha-methylzymosterol + CO2 + NADPH(4-) | endoplasmic reticulum | 1.1.1.170 | XP_007701604.1 or XP_007701496.1 or XP_007702510.1 | -
4alpha-methylzymosterol:NADP+ 3-oxidoreductase (1.1.1.270) | 3-dehydro-4alpha-methylzymosterol + H+ + NADPH(4-) → 4alpha-methylzymosterol + NADP(3-) | endoplasmic reticulum | 1.1.1.270 | XP_007695417.1 | -
squalene.NADPH-hemoprotein:oxygen oxidoreductase (2.3-epoxidizing) (1.14.14.17) | H+ + NADPH(4-) + dioxygen + squalene → (S)-2,3-epoxysqualene + H2O + NADP(3-) | endoplasmic reticulum | 1.14.14.17 | XP_007700482.1 | -
(S)-2.3-Epoxysqualene mutase (cyclizing. lanosterol-forming) (5.4.99.7) | (S)-2,3-epoxysqualene → lanosterol | endoplasmic reticulum | 5.4.99.7 | XP_007697888.1 or XP_007696984.1 | -
sterol O-acyltransferase (2.3.1.26) | acyl-CoA + lanosterol + 2 H+ → coenzyme A(4-) + lanosteryl ester | endoplasmic reticulum | 2.3.1.26 | XP_007697997.1 | -
4.4-dimethyl-5a-cholesta-8.24-dien-3b-ol:NADP+ D14-oxidoreductase (1.3.1.70)_1_1_1_1_1_0_0_0_0_0_0_0_0_0_0_0_0_0_0_0_0_0_0_0_0 | 4,4-dimethyl-5alpha-cholesta-8,14,24-trien-3beta-ol + H+ + NADPH(4-) → 14-demethyllanosterol + NADP(3-) | endoplasmic reticulum | 1.3.1.70 | XP_007705072.1 | -
methylsterol monooxygenase (1.14.18.9) | 14-demethyllanosterol [endoplasmic reticulum] + 2 ferrocytochrome b5 [cytosol] + 2 H+ [endoplasmic reticulum] + dioxygen [endoplasmic reticulum] → 4alpha-hydroxymethyl-4beta-methyl-5alpha-cholesta-8,24-dien-3beta-ol [endoplasmic reticulum] + 2 ferricytochrome b5 [cytosol] + H2O [endoplasmic reticulum] | several | 1.14.18.9 | XP_007703391.1 | -
ergosterol:NADP+ Delta24(24(1))-oxidoreductase (1.3.1.71) | ergosta-5,7,22,24(28)-tetraen-3beta-ol + H+ + NADPH(4-) → ergosterol + NADP(3-) | endoplasmic reticulum | 1.3.1.71 | XP_007698795.1 | -
sterol O-acyltransferase (2.3.1.26) | acyl-CoA + ergosterol + 2 H+ → coenzyme A(4-) + ergosteryl ester | endoplasmic reticulum | 2.3.1.26 | XP_007697997.1 | -